Pathway: Arginine and proline metabolism - Rosistilla oblonga
KEGG pathway rol00330
Organism: Rosistilla oblonga (Prokaryotes > Bacteria > Planctomycetota > Rosistilla)
Projected from a reference pathway through KEGG orthologs, so not all of it need apply to this organism.
Class: Metabolism > Amino acid metabolism

## Proline biosynthesis, glutamate => proline (module M00015, complete in this genome)
1. L-Glutamate => L-Glutamyl 5-phosphate. ATP + L-Glutamate <=> ADP + L-Glutamyl 5-phosphate (R00239, EC 2.7.2.11). Catalysed by glutamate 5-kinase: proB (CA51_33840).
2. L-Glutamyl 5-phosphate => L-Glutamate 5-semialdehyde. L-Glutamate 5-semialdehyde + Orthophosphate + NADP+ <=> L-Glutamyl 5-phosphate + NADPH + H+ (R03313, EC 1.2.1.41). Catalysed by glutamate-5-semialdehyde dehydrogenase: proA_1 (CA51_07040).
3. L-Glutamate 5-semialdehyde <=> (S)-1-Pyrroline-5-carboxylate. L-Glutamate 5-semialdehyde <=> (S)-1-Pyrroline-5-carboxylate + H2O (R03314). Non-enzymatic.
4. (S)-1-Pyrroline-5-carboxylate <=> L-Proline. L-Proline + NADP+ <=> (S)-1-Pyrroline-5-carboxylate + NADPH + H+ (R01251, EC 1.5.1.2). Catalysed by pyrroline-5-carboxylate reductase: proC (CA51_20330).

## Proline degradation, proline => glutamate (module M00970, complete in this genome)
1. L-Proline => (S)-1-Pyrroline-5-carboxylate. L-Proline + Quinone <=> (S)-1-Pyrroline-5-carboxylate + Hydroquinone (R01253, EC 1.5.5.2). Catalysed by RHH-type transcriptional regulator, proline utilization regulon repressor / proline dehydrogenase / delta 1-pyrroline-5-carboxylate dehydrogenase: putA (CA51_49210).
2. (S)-1-Pyrroline-5-carboxylate <=> L-Glutamate 5-semialdehyde. L-Glutamate 5-semialdehyde <=> (S)-1-Pyrroline-5-carboxylate + H2O (R03314). Non-enzymatic.
3. L-Glutamate 5-semialdehyde => L-Glutamate. L-Glutamate 5-semialdehyde + NADP+ + H2O <=> L-Glutamate + NADPH + H+ (R13148, EC 1.2.1.88). Catalysed by RHH-type transcriptional regulator, proline utilization regulon repressor / proline dehydrogenase / delta 1-pyrroline-5-carboxylate dehydrogenase: putA.

## Arginine succinyltransferase pathway, arginine => glutamate (module M00879, partly present)
1. L-Arginine => N2-Succinyl-L-arginine. Succinyl-CoA + L-Arginine <=> CoA + N2-Succinyl-L-arginine (R00832, EC 2.3.1.109). Catalysed by arginine N-succinyltransferase: astA (CA51_33060).
2. N2-Succinyl-L-arginine => N2-Succinyl-L-ornithine. N2-Succinyl-L-arginine + 2 H2O <=> N2-Succinyl-L-ornithine + CO2 + 2 Ammonia (R04189, EC 3.5.3.23). Catalysed by succinylarginine dihydrolase: astB (CA51_07440).
3. N2-Succinyl-L-ornithine => N-Succinyl-L-glutamate 5-semialdehyde. Reaction R04217. No gene is listed for this step.
4. N-Succinyl-L-glutamate 5-semialdehyde => N-Succinyl-L-glutamate. N-Succinyl-L-glutamate 5-semialdehyde + NAD+ + H2O <=> N-Succinyl-L-glutamate + NADH + H+ (R05049, EC 1.2.1.71). Catalysed by succinylglutamic semialdehyde dehydrogenase: astD (CA51_07430).
5. N-Succinyl-L-glutamate => L-Glutamate. Reaction R00411. No gene is listed for this step.

## Further reactions
* L-Arginine => Agmatine. L-Arginine <=> Agmatine + CO2 (R00566, EC 4.1.1.19). Catalysed by arginine decarboxylase: speA (CA51_21430).
* N4-Acetylaminobutanal => 4-Acetamidobutanoate. N4-Acetylaminobutanal + NAD+ + H2O <=> 4-Acetamidobutanoate + NADH + H+ (R05050, EC 1.2.1.3). Catalysed by aldehyde dehydrogenase (NAD+): aldA (CA51_10900), puuC (CA51_39220).
* (S)-1-Pyrroline-5-carboxylate <=> L-Proline. L-Proline + NAD+ <=> (S)-1-Pyrroline-5-carboxylate + NADH + H+ (R01248, EC 1.5.1.2). Catalysed by pyrroline-5-carboxylate reductase: proC.
* Agmatine => N-Carbamoylputrescine. Agmatine + H2O <=> N-Carbamoylputrescine + Ammonia (R01416, EC 3.5.3.12). Catalysed by agmatine deiminase: aguA (CA51_11930).
* N-Carbamoylputrescine => Putrescine. N-Carbamoylputrescine + H2O <=> Putrescine + CO2 + Ammonia (R01152, EC 3.5.1.53). Catalysed by N-carbamoylputrescine amidase: CA51_44750.
* 4-Aminobutyraldehyde => 4-Aminobutanoate. 4-Aminobutyraldehyde + NADP+ + H2O <=> 4-Aminobutanoate + NADPH + H+ (R01986, EC 1.2.1.3). Catalysed by aldehyde dehydrogenase (NAD+): aldA, puuC.
* 4-Aminobutyraldehyde => 4-Aminobutanoate. 4-Aminobutyraldehyde + NAD+ + H2O <=> 4-Aminobutanoate + NADH + H+ (R02549, EC 1.2.1.3). Catalysed by aldehyde dehydrogenase (NAD+): aldA, puuC.
* Creatinine <=> Creatine. Creatinine + H2O <=> Creatine (R01884, EC 3.5.2.10). Catalysed by creatinine amidohydrolase: CA51_12290, crnA (CA51_33480).
* L-Glutamate 5-semialdehyde => L-Glutamate. L-Glutamate 5-semialdehyde + NAD+ + H2O <=> L-Glutamate + NADH + H+ (R00245, EC 1.2.1.88). Catalysed by RHH-type transcriptional regulator, proline utilization regulon repressor / proline dehydrogenase / delta 1-pyrroline-5-carboxylate dehydrogenase: putA.
* (S)-1-Pyrroline-5-carboxylate => L-Glutamate. (S)-1-Pyrroline-5-carboxylate + NAD+ + 2 H2O <=> L-Glutamate + NADH + H+ (R00707, EC 1.2.1.88). Catalysed by RHH-type transcriptional regulator, proline utilization regulon repressor / proline dehydrogenase / delta 1-pyrroline-5-carboxylate dehydrogenase: putA.
* L-1-Pyrroline-3-hydroxy-5-carboxylate => Hydroxyproline. Hydroxyproline + NAD+ <=> L-1-Pyrroline-3-hydroxy-5-carboxylate + NADH + H+ (R03291, EC 1.5.1.2). Catalysed by pyrroline-5-carboxylate reductase: proC.
* L-1-Pyrroline-3-hydroxy-5-carboxylate => Hydroxyproline. Hydroxyproline + NADP+ <=> L-1-Pyrroline-3-hydroxy-5-carboxylate + NADPH + H+ (R03293, EC 1.5.1.2). Catalysed by pyrroline-5-carboxylate reductase: proC.
* L-4-Hydroxyglutamate semialdehyde => L-erythro-4-Hydroxyglutamate. L-erythro-4-Hydroxyglutamate + NADH + H+ <=> L-4-Hydroxyglutamate semialdehyde + NAD+ + H2O (R05051, EC 1.2.1.88). Catalysed by RHH-type transcriptional regulator, proline utilization regulon repressor / proline dehydrogenase / delta 1-pyrroline-5-carboxylate dehydrogenase: putA.
* L-erythro-4-Hydroxyglutamate => (4R)-4-Hydroxy-2-oxoglutarate. L-erythro-4-Hydroxyglutamate + 2-Oxoglutarate <=> (4R)-4-Hydroxy-2-oxoglutarate + L-Glutamate (R05052, EC 2.6.1.1). Catalysed by aspartate aminotransferase: aspC (CA51_49190).
* L-1-Pyrroline-3-hydroxy-5-carboxylate => L-erythro-4-Hydroxyglutamate. L-1-Pyrroline-3-hydroxy-5-carboxylate + NAD+ + 2 H2O <=> L-erythro-4-Hydroxyglutamate + NADH + H+ (R04444, EC 1.2.1.88). Catalysed by RHH-type transcriptional regulator, proline utilization regulon repressor / proline dehydrogenase / delta 1-pyrroline-5-carboxylate dehydrogenase: putA.
* L-1-Pyrroline-3-hydroxy-5-carboxylate => L-erythro-4-Hydroxyglutamate. L-1-Pyrroline-3-hydroxy-5-carboxylate + NADP+ + 2 H2O <=> L-erythro-4-Hydroxyglutamate + NADPH + H+ (R04445, EC 1.2.1.88). Catalysed by RHH-type transcriptional regulator, proline utilization regulon repressor / proline dehydrogenase / delta 1-pyrroline-5-carboxylate dehydrogenase: putA.
* cis-3-Hydroxy-L-proline => 1-Pyrroline-2-carboxylate. cis-3-Hydroxy-L-proline <=> 1-Pyrroline-2-carboxylate + H2O (R11625, EC 4.2.1.171). Catalysed by cis-L-3-hydroxyproline dehydratase: hpbD (CA51_17900).

## Modules complete in this genome
* Proline biosynthesis, glutamate => proline (M00015)
* Proline degradation, proline => glutamate (M00970)
